Pathway: DNA replication - Streptomyces pluripotens
KEGG pathway splu03030
Organism: Streptomyces pluripotens (Prokaryotes > Bacteria > Actinomycetota > Streptomyces)
Projected from a reference pathway through KEGG orthologs, so not all of it need apply to this organism.
Class: Genetic Information Processing > Replication and repair

## Genes
* LK06_004375: 3'-5' exonuclease [K02342; EC 2.7.7.7]
* LK06_026770: DNA polymerase III subunit epsilon [K02342; EC 2.7.7.7]
* LK06_006105: DNA polymerase III subunit epsilon [K02342; EC 2.7.7.7]
* LK06_007180: DNA polymerase III subunit alpha [K02337; EC 2.7.7.7]
* LK06_016885: DNA polymerase III subunit gamma and tau [K02343; EC 2.7.7.7]
* LK06_013935: DNA polymerase III subunit delta' [K02341; EC 2.7.7.7]
* LK06_009525: DNA polymerase III subunit delta [K02340; EC 2.7.7.7]
* LK06_018040: DNA polymerase III subunit beta [K02338; EC 2.7.7.7]
* LK06_015795: DNA polymerase III subunit beta [K02338; EC 2.7.7.7]
* LK06_015960: replicative DNA helicase [K02314; EC 5.6.2.3]
* LK06_009160: DNA primase [K02316; EC 2.7.7.101]
* LK06_010185: single-stranded DNA-binding protein [K03111]
* LK06_015940: single-stranded DNA-binding protein [K03111]
* LK06_030660: ribonuclease HI [K03469; EC 3.1.26.4]
* LK06_008410: bifunctional RNase H/acid phosphatase [K22316; EC 3.1.26.4, 3.1.3.73]
* LK06_025155: ribonuclease HII [K03470; EC 3.1.26.4]
* LK06_006870: DNA polymerase I [K02335; EC 2.7.7.7]
* LK06_023790: DNA ligase (NAD(+)) LigA [K01972; EC 6.5.1.2]
